CACNA2D2
Organism: Homo sapiens

Predicted complexes listed under this subunit:
PLXNB2, CACNA2D2 [hu.MAP]
COL6A2, PTPRK, CACNA2D2 [hu.MAP2]
PNLIPRP1, RNASE13, CACNA2D2 [hu.MAP3]
COL6A2, PTPRK, PTPRU, CACNA2D2 [hu.MAP2]